Pathway: Neutrophil extracellular trap formation - Symphalangus syndactylus (siamang)
KEGG pathway ssyn04613
Organism: Symphalangus syndactylus (siamang) (Eukaryotes > Animals > Mammals > Primates)
Genes are placed on KEGG's reference pathway by orthology. The organism may not use every step.
Class: Organismal Systems > Immune system

Neutrophils play a central role in innate immune defense. One of the mechanisms of neutrophil action is the formation of neutrophil extracellular traps (NETs), the extracellular structures composed of chromatin coated with histones, proteases and granular and cytosolic proteins that help catch and kill microorganisms. NETs are formed by a process known as "NETosis" that can be triggered by microorganisms and endogenous stimuli, such as damage-associated molecular patterns and immune complexes, and involves activation in most cases of nicotinamide adenine dinucleotide phosphate (NADPH)-oxidase, which produces reactive oxygen species (ROS). Recent study has reported that there are two different mechanisms of NETosis, including a lytic NETosis and a vital NETosis. Lytic NETosis begins with nuclear delobulation and the disassembly of the nuclear envelope and continues with loss of cellular polarization, chromatin decondensation and plasma membrane rupture. Vital NETosis can occur independently of cell death and involves the secreted expulsion of nuclear chromatin that is accompanied by the release of granule proteins through degranulation.

Interactions and regulation (reference wiring, genes placed by orthology):
134734469 [FCGR3] activates SYK.
SYK activates MAP3K7.
MAP3K7 activates MAP2K1/MAP2K2 by phosphorylation.
MAP2K1/MAP2K2 activates MAPK1/MAPK3 by phosphorylation.
MAPK1/MAPK3 indirectly activates the complex of CYBB + CYBA + NCF1 + NCF2 + RAC1/RAC2 + NCF4.
The complex of CYBB + CYBA + NCF1 + NCF2 + RAC1/RAC2 + NCF4 activates Hydrogen peroxide/Superoxide.
Hydrogen peroxide/Superoxide indirectly activates ELANE.
ELANE changes state to ELANE.
RAF1 activates MAP2K1/MAP2K2 by phosphorylation.
TLR7/TLR8 indirectly activates the complex of CYBB + CYBA + NCF1 + NCF2 + RAC1/RAC2 + NCF4.
12-O-Tetradecanoylphorbol 13-acetate indirectly activates PRKCA/PRKCB/PRKCG.
PRKCA/PRKCB/PRKCG activates ATG7.
PRKCA/PRKCB/PRKCG indirectly activates the complex of CYBB + CYBA + NCF1 + NCF2 + RAC1/RAC2 + NCF4.
SRC activates FCGR1A, FCGR2A, ITGAM/ITGB2, ITGAL/ITGB2, CLEC7A, ITGAM, CR1 and C5AR1.
FCGR2A binds SYK.
SYK activates PLCB3 group (PLCB3, PLCB1, PLCB4, PLCB2, PLCG1, PLCG2) and PIK3CD group (PIK3CD, PIK3CB, PIK3CA, PIK3R2, PIK3R1, PIK3R3).
SYK indirectly activates MAPK1/MAPK3.
PLCB3 group activates Diacylglycerol and D-myo-Inositol 1,4,5-trisphosphate.
Diacylglycerol activates PRKCA/PRKCB/PRKCG.
PIK3CD group activates Phosphatidylinositol-3,4,5-trisphosphate.
Phosphatidylinositol-3,4,5-trisphosphate activates AKT3/AKT2/AKT1 and NFKB1/RELA.
AKT3/AKT2/AKT1 indirectly activates MTOR.
MTOR indirectly activates ATG7.
CLEC7A binds SYK.
ITGAL/ITGB2 binds SYK.
ITGAM/ITGB2 binds SYK.
C5AR1 binds SYK.
C5AR1 indirectly activates Calcium cation.
Calcium cation indirectly activates PADI4.
PADI4 changes state to PADI4.
CR1 binds SYK.
CR1 indirectly activates Calcium cation.
ITGAM binds SYK.
ITGAM indirectly activates Calcium cation.
VDAC1 group (VDAC1, VDAC2, VDAC3, SLC25A5, SLC25A6, SLC25A31, SLC25A4, PPIF, 129476183 [VDAC1], 129487453 [VDAC3]) indirectly activates Hydrogen peroxide/Superoxide.
MPO changes state to MPO.
beta-D-Glucan activates ITGAM/ITGB2 and ITGAL/ITGB2.
beta-D-Glucan activates CLEC7A.
Mannan activates ITGAM/ITGB2 and ITGAL/ITGB2.
Formylmethionyl-leucyl-phenylalanine methyl ester activates FPR1/FPR3/FPR2.
FPR1/FPR3/FPR2 indirectly activates PLCB3 group and PIK3CD group.
C3 activates ITGAM.
C3 activates CR1.
C5 activates C5AR1.
Lipopolysaccharide activates TLR2 and TLR4.
TLR4 indirectly activates MAPK12 group (MAPK12, MAPK11, MAPK13, MAPK14).
TLR2 indirectly activates MAPK1/MAPK3.
The complex of ITGA2B + ITGB3 binds FGA/FGB/FGG.
FGA/FGB/FGG binds ITGAM/ITGB2.
HMGB1 activates TLR2 and TLR4.
VWF binds ITGAM/ITGB2.
129479583 [CASP4] activates GSDMD.
SELP activates SELPLG.
HMGB1 activates AGER.
CASP1 activates GSDMD.

Genes:
PIK3CD (129472333): (RefSeq) phosphatidylinositol 4,5-bisphosphate 3-kinase catalytic subunit delta isoform isoform X3 [K00922; EC 2.7.1.153]
PIK3CB (129491246): (RefSeq) phosphatidylinositol 4,5-bisphosphate 3-kinase catalytic subunit beta isoform isoform X1 [K00922; EC 2.7.1.153]
PIK3CA (134733102): (RefSeq) phosphatidylinositol 4,5-bisphosphate 3-kinase catalytic subunit alpha isoform isoform X1 [K00922; EC 2.7.1.153]
PLCG1 (129474522): (RefSeq) 1-phosphatidylinositol 4,5-bisphosphate phosphodiesterase gamma-1 isoform X3 [K01116; EC 3.1.4.11]
CTSG (129489282): cathepsin G [K01319; EC 3.4.21.20]
ELANE (129465520): leukocyte elastase [K01327; EC 3.4.21.37]
CASP1 (129479581): (RefSeq) caspase-1 isoform X1 [K01370; EC 3.4.22.36]
NFKB1 (129492054): nuclear factor NF-kappa-B p105 subunit [K02580]
PIK3R2 (129460949): (RefSeq) phosphatidylinositol 3-kinase regulatory subunit beta [K02649]
PIK3R1 (129467232): (RefSeq) phosphatidylinositol 3-kinase regulatory subunit alpha isoform X1 [K02649]
PIK3R3 (129469116): (RefSeq) phosphatidylinositol 3-kinase regulatory subunit gamma isoform X1 [K02649]
PRKCA (129462898): (RefSeq) protein kinase C alpha type isoform X1 [K02677; EC 2.7.11.13]
VWF (129483487): von Willebrand factor [K03900]
FGA (129480336): fibrinogen alpha chain [K03903]
FGB (129481160): fibrinogen beta chain [K03904]
FGG (129480337): fibrinogen gamma chain [K03905]
C3 (129461217): (RefSeq) complement C3 [K03990]
C5 (129478938): complement component 5 [K03994]
C5AR1 (129461194): C5a anaphylatoxin chemotactic receptor 1 [K04010]
CR1 (129458600): (RefSeq) complement receptor type 1 [K04011]
FPR1 (129460718): formyl peptide receptor 1 [K04172]
FPR3 (129460717): formyl peptide receptor-like [K04173]
FPR2 (129460719): formyl peptide receptor-like [K04173]
RAF1 (129471104): RAF proto-oncogene serine/threonine-protein kinase [K04366; EC 2.7.11.1]
MAP2K1 (129482364): mitogen-activated protein kinase kinase 1 [K04368; EC 2.7.12.2]
MAP2K2 (129466637): mitogen-activated protein kinase kinase 2 [K04369; EC 2.7.12.2]
MAPK1 (129467682): mitogen-activated protein kinase 1/3 [K04371; EC 2.7.11.24]
MAPK3 (129492526): mitogen-activated protein kinase 1/3 [K04371; EC 2.7.11.24]
RAC1 (129489573): (RefSeq) ras-related C3 botulinum toxin substrate 1 isoform X2 [K04392]
129479583: caspase 4 [K04394; EC 3.4.22.57, 3.4.22.64]
MAP3K7 (129470879): mitogen-activated protein kinase kinase kinase 7 [K04427; EC 2.7.11.25]
MAPK12 (129468569): p38 MAP kinase [K04441; EC 2.7.11.24]
MAPK11 (129468570): p38 MAP kinase [K04441; EC 2.7.11.24]
MAPK13 (129473645): p38 MAP kinase [K04441; EC 2.7.11.24]
MAPK14 (129473646): p38 MAP kinase [K04441; EC 2.7.11.24]
AKT3 (129458783): RAC serine/threonine-protein kinase [K04456; EC 2.7.11.1]
AKT2 (129466472): RAC serine/threonine-protein kinase [K04456; EC 2.7.11.1]
AKT1 (129487386): RAC serine/threonine-protein kinase [K04456; EC 2.7.11.1]
RELA (129469920): transcription factor p65 [K04735]
CLCN4 (129475097): chloride channel 3/4/5 [K05012]
CLCN5 (129475755): chloride channel 3/4/5 [K05012]
CLCN3 (129481231): chloride channel 3/4/5 [K05012]
TLR7 (129475151): toll-like receptor 7 [K05404]
ACTG1 (129461945): actin beta/gamma 1 [K05692]
ACTB (129489537): actin beta/gamma 1 [K05692]
SRC (129474246): (RefSeq) proto-oncogene tyrosine-protein kinase Src isoform X1 [K05704; EC 2.7.10.2]
ITGAL (129493090): integrin alpha L [K05718]
SYK (129479224): spleen tyrosine kinase [K05855; EC 2.7.10.2]
PLCB3 (129460108): (RefSeq) 1-phosphatidylinositol 4,5-bisphosphate phosphodiesterase beta-3 isoform X1 [K05858; EC 3.1.4.11]
PLCB1 (129474256): (RefSeq) 1-phosphatidylinositol 4,5-bisphosphate phosphodiesterase beta-1 isoform X1 [K05858; EC 3.1.4.11]
PLCB4 (129474865): (RefSeq) 1-phosphatidylinositol 4,5-bisphosphate phosphodiesterase beta-4 isoform X1 [K05858; EC 3.1.4.11]
PLCB2 (129482631): (RefSeq) 1-phosphatidylinositol 4,5-bisphosphate phosphodiesterase beta-2 isoform X1 [K05858; EC 3.1.4.11]
PLCG2 (129493473): (RefSeq) 1-phosphatidylinositol 4,5-bisphosphate phosphodiesterase gamma-2 isoform X1 [K05859; EC 3.1.4.11]
VDAC1 (129457841): voltage-dependent anion channel protein 1 [K05862]
129476183: voltage-dependent anion channel protein 1 [K05862]
SLC25A5 (129475678): solute carrier family 25 (mitochondrial adenine nucleotide translocator), member 4/5/6/31 [K05863]
SLC25A6 (129475922): solute carrier family 25 (mitochondrial adenine nucleotide translocator), member 4/5/6/31 [K05863]
SLC25A31 (129481051): solute carrier family 25 (mitochondrial adenine nucleotide translocator), member 4/5/6/31 [K05863]
SLC25A4 (129481323): solute carrier family 25 (mitochondrial adenine nucleotide translocator), member 4/5/6/31 [K05863]
HDAC1 (129469201): histone deacetylase 1/2 [K06067; EC 3.5.1.98]
HDAC2 (129472335): histone deacetylase 1/2 [K06067; EC 3.5.1.98]
GP1BA (129469697): platelet glycoprotein Ib alpha chain [K06261]
ITGAM (129492586): (RefSeq) integrin alpha-M isoform X1 [K06461]
134734469: LOW QUALITY PROTEIN: low affinity immunoglobulin gamma Fc region receptor III-A-like [K06463]
ITGB2 (129483097): (RefSeq) integrin beta-2 isoform X1 [K06464]
FCGR2A (134733973): low affinity immunoglobulin gamma Fc region receptor II-a isoform X1 [K06472]
ITGA2B (129469534): integrin alpha 2B [K06476]
ITGB3 (129470172): (RefSeq) integrin beta-3 [K06493]
SELP (134734786): selectin, platelet [K06496]
FCGR1A (134733881): (RefSeq) high affinity immunoglobulin gamma Fc receptor I isoform X1 [K06498]
SELPLG (129460579): selectin P ligand [K06544]
MTOR (129472588): (RefSeq) serine\/threonine-protein kinase mTOR isoform X1 [K07203; EC 2.7.11.1]
RAC2 (129467714): Ras-related C3 botulinum toxin substrate 2 [K07860]
CYBA (129457534): cytochrome b-245 light chain isoform X2 [K08009]
NCF2 (129458835): (RefSeq) neutrophil cytosol factor 2 isoform X1 [K08010]
NCF1 (129489741): (RefSeq) neutrophil cytosol factor 1 [K08011]
NCF4 (129468190): (RefSeq) neutrophil cytosol factor 4 isoform X1 [K08012]
ATG7 (129471370): (RefSeq) ubiquitin-like modifier-activating enzyme ATG7 isoform X1 [K08337]
PPIF (129480961): peptidyl-prolyl isomerase F (cyclophilin D) [K09565; EC 5.2.1.8]
AQP9 (129482479): aquaporin-9 [K09877]
CLEC7A (129483379): (RefSeq) C-type lectin domain family 7 member A isoform X1 [K10074]
TLR2 (129481156): (RefSeq) toll-like receptor 2 [K10159]
TLR4 (129478959): (RefSeq) toll-like receptor 4 isoform X1 [K10160]
TLR8 (129475152): toll-like receptor 8 [K10170]
MPO (129469851): myeloperoxidase [K10789; EC 1.11.2.2]
HMGB1 (129463981): high mobility group protein B1 [K10802]
MACROH2A1 (129457842): histone H2A [K11251]
H2AC25 (129458141): histone H2A [K11251]
129473366: histone H2A [K11251]
129473367: histone H2A [K11251]
129473368: histone H2A [K11251]
H2AC4 (129473369): histone H2A [K11251]
H2AC11 (129473571): histone H2A [K11251]
H2AC17 (129473572): histone H2A [K11251]
129473573: histone H2A [K11251]
H2AC12 (129473575): histone H2A [K11251]
129473586: histone H2A [K11251]
129473587: histone H2A [K11251]
H2AC1 (129473605): histone H2A [K11251]
129475192: histone H2A [K11251]
H2AL3 (129475279): histone H2A [K11251]
H2AB1 (129476355): histone H2A [K11251]
129476461: histone H2A [K11251]
H2AX (129479762): histone H2A [K11251]
129480175: histone H2A [K11251]
MACROH2A2 (129480596): histone H2A [K11251]
H2AJ (129483319): histone H2A [K11251]
H2AZ2 (129489955): histone H2A [K11251]
129491263: histone H2A [K11251]
H2AZ1 (129492073): histone H2A [K11251]
H2AC20 (134733885): histone H2A [K11251]
134733887: histone H2A [K11251]
134734275: histone H2A [K11251]
134734276: histone H2A [K11251]
H2BC26 (129458142): histone H2B [K11252]
129458143: histone H2B [K11252]
129473164: histone H2B [K11252]
129473370: histone H2B [K11252]
H2BC5 (129473371): histone H2B [K11252]
129473372: histone H2B [K11252]
H2BC3 (129473373): histone H2B [K11252]
129473374: histone H2B [K11252]
129473443: histone H2B [K11252]
H2BC17 (129473558): histone H2B [K11252]
129473577: histone H2B [K11252]
129473578: histone H2B [K11252]
129473579: histone H2B [K11252]
129473580: histone H2B [K11252]
H2BC11 (129473588): histone H2B [K11252]
H2BC1 (129473606): histone H2B [K11252]
129476184: histone H2B [K11252]
H2BK1 (129485226): histone H2B [K11252]
H2BC18 (134733884): histone H2B [K11252]
H2BC21 (134733886): histone H2B [K11252]
H3-4 (129458185): histone H3 [K11253]
H3-3A (129458463): histone H3 [K11253]
H3-3B (129462299): histone H3 [K11253]
129463735: histone H3 [K11253]
129471683: histone H3 [K11253]
H3C1 (129473253): histone H3 [K11253]
129473356: histone H3 [K11253]
129473357: histone H3 [K11253]
129473358: histone H3 [K11253]
129473361: histone H3 [K11253]
129473365: histone H3 [K11253]
129473562: histone H3 [K11253]
H3C11 (129473570): histone H3 [K11253]
129473584: histone H3 [K11253]
129475307: histone H3 [K11253]
H3-5 (129483147): histone H3 [K11253]
129483187: histone H3 [K11253]
129484147: histone H3 [K11253]
129484907: histone H3 [K11253]
129486665: histone H3 [K11253]
134733883: histone H3 [K11253]
H3C15 (134734271): histone H3 [K11253]
134734272: histone H3 [K11253]
134735725: histone H3 [K11253]
134736711: histone H3 [K11253]
H4C16 (129483322): histone H4 [K11254]
134734279: histone H4 [K11254]
134734280: histone H4 [K11254]
HDAC3 (129486253): histone deacetylase 3 [K11404; EC 3.5.1.98]
HDAC8 (129476113): histone deacetylase 8 [K11405; EC 3.5.1.98]
HDAC5 (129469531): histone deacetylase 4/5 [K11406; EC 3.5.1.98]
HDAC4 (129488651): histone deacetylase 4/5 [K11406; EC 3.5.1.98]
HDAC6 (129475773): (RefSeq) histone deacetylase 6 isoform X1 [K11407; EC 3.5.1.98]
HDAC7 (129491168): histone deacetylase 7 [K11408; EC 3.5.1.98]
HDAC9 (129479425): histone deacetylase 9 [K11409; EC 3.5.1.98]
HDAC11 (129471316): histone deacetylase 11 [K11418; EC 3.5.1.98]
CAMP (129482636): cathelicidin antimicrobial peptide [K13916]
VDAC2 (129480988): voltage-dependent anion channel protein 2 [K15040]
129487453: voltage-dependent anion channel protein 3 [K15041]
VDAC3 (129491558): voltage-dependent anion channel protein 3 [K15041]
HDAC10 (129468567): histone deacetylase 10 [K18671; EC 3.5.1.98]
PRKCB (129457513): classical protein kinase C beta type [K19662; EC 2.7.11.13]
PRKCG (129460671): classical protein kinase C gamma type [K19663; EC 2.7.11.13]
AGER (129473801): receptor for advanced glycosylation end products [K19722]
GSDMD (129486896): gasdermin-D [K20917]
CYBB (129475489): cytochrome b-245 heavy chain isoform X1 [K21421; EC 1.-.-.-]
AZU1 (129465514): azurocidin [K24665]
PADI4 (129472299): protein-arginine deiminase 4 [K24669; EC 3.5.3.15]
